One subsystem of EMBL GEMs Algoriphagus marincola DSM 16067, a genome-scale metabolic model of Algoriphagus marincola DSM 16067: 4 reactions and 3 genes.
The model file names no subsystems; reactions are grouped by the subsystem or pathway that their identifiers have in BiGG, VMH, KEGG or MetaCyc, so a group may be only a fragment of its pathway.

1. L-alanine dehydrogenase, EC 1.4.1.1
   L-Alanine + H2O + NAD+ => H+ + NADH + Ammonium + Pyruvate  (cytosol)
   Genes: WP_026945006.1

2. PUTA3, EC 1.2.1.88
   L-Glutamate 5-semialdehyde + H2O + NAD+ => L-Glutamate + 2 H+ + NADH  (cytosol)
   Genes: WP_026945968.1

3. Ornithine transacetylase, EC 2.3.1.35
   N2-Acetyl-L-ornithine + L-Glutamate <=> N-Acetyl-L-glutamate + Ornithine  (cytosol)
   Genes: WP_026947660.1

4. Phosphoserine:homoserine phosphotransferase
   L-Homoserine + O-Phospho-L-serine => O-Phospho-L-homoserine + L-Serine  (cytosol)

Subsystem: Amino Acid Metabolism